A KEGG organism pathway
Organism: Streptomyces aurantiacus (Prokaryotes > Bacteria > Actinomycetota > Streptomyces)
Projected from a reference pathway through KEGG orthologs, so not all of it need apply to this organism.

## Reactions
- 3-Chloro-2-methyldienelactone => 3-Chloro-2-methylmaleylacetate. 3-Chloro-2-methyldienelactone + H2O <=> 3-Chloro-2-methylmaleylacetate (R09220, EC 3.1.1.45). Catalysed by carboxymethylenebutenolidase: GCM10017557_34790.
- 2-Chloro-5-methyl-cis-dienelactone => 2-Chloro-5-methylmaleylacetate. 2-Chloro-5-methyl-cis-dienelactone + H2O <=> 2-Chloro-5-methylmaleylacetate (R09222, EC 3.1.1.45). Catalysed by carboxymethylenebutenolidase: GCM10017557_34790.
- 2-Chloro-5-methylmaleylacetate => 5-Methylmaleylacetate. 2-Chloro-5-methylmaleylacetate + NADH + H+ <=> 5-Methylmaleylacetate + NAD+ + Hydrochloric acid (R09223, EC 1.3.1.32). Catalysed by maleylacetate reductase: GCM10017557_34840.
- 5-Methylmaleylacetate => 2-Methyl-3-oxoadipate. 5-Methylmaleylacetate + NADH + H+ <=> 2-Methyl-3-oxoadipate + NAD+ (R09224, EC 1.3.1.32). Catalysed by maleylacetate reductase: GCM10017557_34840.

## Compounds on the reference map, across all species
Succinyl-CoA; 4-Hydroxybenzoate; Benzoate; 3,4-Dihydroxybenzoate; Benzaldehyde; Benzoyl-CoA; Benzyl alcohol; 3-Hydroxybenzoate; 4-Hydroxybenzaldehyde; Toluene; 3-Cresol; 4-Cresol; o-Cresol; 4-Sulfobenzoate; 2,3-Dihydroxytoluene; 3-Hydroxybenzaldehyde; 3-Hydroxybenzyl alcohol; 3-Methyl-cis,cis-hexadienedioate; 3-Methylmuconolactone; 4-Methylmuconolactone; Toluene-cis-dihydrodiol; Toluene-4-sulfonate; 4-Sulfobenzyl alcohol; 4-Sulfobenzaldehyde; 4-Methylcatechol; Benzylsuccinate; Benzylsuccinyl-CoA; E-Phenylitaconyl-CoA; (2S)-[(R)-Hydroxy(phenyl)methyl]succinyl-CoA; (S)-2-Benzoylsuccinyl-CoA; 2,4-Dimethylphenol; 2,4-Dichlorotoluene; 4,6-Dichloro-3-methyl-cis-1,2-dihydroxycyclohexa-3,5-diene; 4,6-Dichloro-3-methylcatechol; 3,5-Dichloro-2-methylmuconate; 2-Chloro-5-methyl-cis-dienelactone; 2-Chloro-5-methylmaleylacetate; 5-Methylmaleylacetate; 2-Methyl-3-oxoadipate; 3,5-Dichloro-2-methylmuconolactone; 3-Chloro-2-methyldienelactone; 3-Chloro-2-methylmaleylacetate; 4-Methyl-3-oxoadipate-enol-lactone; 4-Methyl-3-oxoadipate; 4-Hydroxy-3-methylbenzaldehyde; 4-Hydroxy-3-methylbenzoate; 4-Hydroxyisophthalate

Name of this pathway: Toluene degradation - Streptomyces aurantiacus
KEGG pathway sgm00623
Class: Metabolism > Xenobiotics biodegradation and metabolism

## Related pathways
- Benzoate degradation; Xylene degradation
